Organism: Solanum tuberosum
Source: PlantRegMap
Method: promoter motif matches that lie in conserved elements or pass the FunTFBS conservation filter

Targets with a functional binding site (FunTFBS) (29):
PGSC0003DMG400006872, PGSC0003DMG400007062, PGSC0003DMG400008052, PGSC0003DMG400008863, PGSC0003DMG400009497, PGSC0003DMG400011815, PGSC0003DMG400012136, PGSC0003DMG400013005, PGSC0003DMG400013294, PGSC0003DMG400014542, PGSC0003DMG400015155, PGSC0003DMG400020505, PGSC0003DMG400021144, PGSC0003DMG400021562, PGSC0003DMG400022210, PGSC0003DMG400024519, PGSC0003DMG400025980, PGSC0003DMG400026030, PGSC0003DMG400026417, PGSC0003DMG400027017, PGSC0003DMG400028668, PGSC0003DMG400029978, PGSC0003DMG400031063, PGSC0003DMG400044032, PGSC0003DMG401008955,
PGSC0003DMG401016046, PGSC0003DMG401022314, PGSC0003DMG402009870, PGSC0003DMG402012961

Targets with a motif in a conserved element (89):
PGSC0003DMG400023738, PGSC0003DMG400019150, PGSC0003DMG400032546, PGSC0003DMG400000108, PGSC0003DMG400012110, PGSC0003DMG400025091, PGSC0003DMG400001593, PGSC0003DMG400006175, PGSC0003DMG400001237, PGSC0003DMG400006208, PGSC0003DMG400043206, PGSC0003DMG400038720, PGSC0003DMG400005805, PGSC0003DMG402002540, PGSC0003DMG400012782, PGSC0003DMG402025892, PGSC0003DMG400042356, PGSC0003DMG400006183, PGSC0003DMG400015692, PGSC0003DMG400025927, PGSC0003DMG400024558, PGSC0003DMG402027214, PGSC0003DMG402026992, PGSC0003DMG400011380, PGSC0003DMG400029604,
PGSC0003DMG403011204, PGSC0003DMG400007000, PGSC0003DMG400022300, PGSC0003DMG402010796, PGSC0003DMG400037587, PGSC0003DMG400026108, PGSC0003DMG400020319, PGSC0003DMG402022984, PGSC0003DMG400019478, PGSC0003DMG400017453, PGSC0003DMG400010720, PGSC0003DMG400013860, PGSC0003DMG400015508, PGSC0003DMG400000099, PGSC0003DMG400010422, PGSC0003DMG400013007, PGSC0003DMG400026016, PGSC0003DMG400039680, PGSC0003DMG400027671, PGSC0003DMG400014513, PGSC0003DMG400002782, PGSC0003DMG400017584, PGSC0003DMG400001148, PGSC0003DMG400015313, PGSC0003DMG400046059,
PGSC0003DMG400004639, PGSC0003DMG400027477, PGSC0003DMG400004263, PGSC0003DMG400025574, PGSC0003DMG400012798, PGSC0003DMG400022967, PGSC0003DMG400008643, PGSC0003DMG400002537, PGSC0003DMG400015357, PGSC0003DMG400038895, PGSC0003DMG400011816, PGSC0003DMG400026164, PGSC0003DMG400011069, PGSC0003DMG400025972, PGSC0003DMG400018857, PGSC0003DMG400016858, PGSC0003DMG400005597, PGSC0003DMG400000919, PGSC0003DMG400022396, PGSC0003DMG400011501, PGSC0003DMG401022752, PGSC0003DMG402010657, PGSC0003DMG400003499, PGSC0003DMG400028467, PGSC0003DMG402014680,
PGSC0003DMG400023945, PGSC0003DMG400016959, PGSC0003DMG400022504, PGSC0003DMG400009943, PGSC0003DMG400037031, PGSC0003DMG400008488, PGSC0003DMG400015641, PGSC0003DMG400014685, PGSC0003DMG400020989, PGSC0003DMG400018612, PGSC0003DMG400015360, PGSC0003DMG400026253, PGSC0003DMG400001376, PGSC0003DMG400016482

Regulon: PGSC0003DMG400025303 targets
